EMBL GEMs Desulfotomaculum copahuensis LMa1: Aromatic Compounds Degradation, B Ketoadipate pathway
Organism: Desulfotomaculum copahuensis LMa1
6 reactions and 2 genes.
The model file names no subsystems; reactions are grouped by the subsystem or pathway that their identifiers have in BiGG, VMH, KEGG or MetaCyc, so a group may be only a fragment of its pathway.

1. 4 hydroxybenzoate NADPHoxygen oxidoreductase  3 hydroxylating (4HBHYOX), EC 1.14.13.33
   4-Hydroxybenzoate + H+ + NADPH + O2 => H2O + NADP+ + 3,4-Dihydroxybenzoate  (cytosol)

2. Protocatechuate 3 4 dioxygenase (PCADYOX), EC 1.13.11.3
   O2 + 3,4-Dihydroxybenzoate => 2 H+ + Cis,cis-Butadiene-1,2,4-tricarboxylate  (cytosol)

3. MUCCY kt (MUCCY_kt), EC 5.5.1.2
   H+ + Cis,cis-Butadiene-1,2,4-tricarboxylate => 4-Carboxymuconolactone  (cytosol)

4. 4CMLCL kt (4CMLCL_kt), EC 4.1.1.44
   H+ + 4-Carboxymuconolactone => CO2 + 5-Oxo-4,5-dihydrofuran-2-acetate  (cytosol)

5. 3-oxoadipate enol-lactone hydrolase (OXOAEL), EC 3.1.1.24
   H2O + 5-Oxo-4,5-dihydrofuran-2-acetate => H+ + 3-Oxoadipate  (cytosol)
   Genes: WP_066666736.1 or WP_066668496.1

6. 3-oxoadipate CoA-transferase (3OADPCOAT), EC 2.8.3.6
   Succinyl-CoA + 3-Oxoadipate => 3-Oxoadipyl-CoA + Succinate  (cytosol)